# Protein biosynthesis > ribosome biogenesis > small ribosomal subunit (SSU) > SSU processome

Organism: Eucalyptus grandis
Source: MapMan bin assignment (PLAZA 5.0)

Protein biosynthesis > ribosome biogenesis > small ribosomal subunit (SSU) > SSU processome > pre-40S ribosomal subunit nuclear assembly (25):
LOC104421120, LOC104441419, LOC104424942, LOC104448638, LOC104426773, LOC104443580, LOC104426617, LOC104433365, Eucgr.K00076, LOC104420707, LOC104421686, LOC104426254, LOC104454557, LOC104423157, LOC104415905, LOC104437297, LOC104440715, LOC104449943, LOC104449250, LOC104425945, LOC104453496, LOC104421749, LOC104422052, LOC104446325, LOC104419742

Protein biosynthesis > ribosome biogenesis > small ribosomal subunit (SSU) > SSU processome > pre-40S ribosomal subunit nuclear export (3):
LOC104424450, LOC104445721, LOC104456154

Identifier: 17.1.3.2
Parent bin: Protein biosynthesis > ribosome biogenesis > small ribosomal subunit (SSU)
Child terms with annotated genes: Protein biosynthesis > ribosome biogenesis > small ribosomal subunit (SSU) > SSU processome > pre-40S ribosomal subunit nuclear assembly (25); Protein biosynthesis > ribosome biogenesis > small ribosomal subunit (SSU) > SSU processome > pre-40S ribosomal subunit nuclear export (3)
